Organism: Gossypium hirsutum
Source: MapMan bin assignment (PLAZA 5.0)

NAD-dependent succinic semialdehyde dehydrogenase (2):
Gohir.A01G100200, Gohir.D01G084900

MapMan bin: Amino acid metabolism > degradation > gamma-aminobutyrate (GABA) > succinate formation
Identifier: 4.2.2.2
Parent bin: Amino acid metabolism > degradation > gamma-aminobutyrate (GABA)
Child terms with annotated genes: Amino acid metabolism > degradation > gamma-aminobutyrate (GABA) > succinate formation > NAD-dependent succinic semialdehyde dehydrogenase (2)
